Organism: Acetobacter vaccinii. Proteins placed by automatic annotation (unreviewed entries).

Sub-pathway: L-leucine from 3-methyl-2-oxobutanoate
Step 1 of 4: 2-isopropylmalate synthase (EC 2.3.3.13). Genes: leuA (FLP30_03885, A0A5C1YP72)
  3-methyl-2-oxobutanoate + acetyl-CoA + H2O = (2S)-2-isopropylmalate + CoA + H(+) [RHEA:21524]
Step 2 of 4: 3-isopropylmalate dehydratase (EC 4.2.1.33). Genes: leuC (FLP30_10040, A0A5C1YR17), leuD (FLP30_10045, A0A5C1YS44)
  (2R,3S)-3-isopropylmalate = (2S)-2-isopropylmalate [RHEA:32287]
Step 3 of 4: 3-isopropylmalate dehydrogenase (EC 1.1.1.85). Genes: leuB (FLP30_10050, A0A5C1YS89)
  (2R,3S)-3-isopropylmalate + NAD(+) = 4-methyl-2-oxopentanoate + CO2 + NADH [RHEA:32271]
Step 4 of 4: branched-chain-amino-acid transaminase (EC 2.6.1.42). Genes: FLP30_06025 (A0A5C1YP82)
  L-isoleucine + 2-oxoglutarate = (S)-3-methyl-2-oxopentanoate + L-glutamate [RHEA:24801]
  L-valine + 2-oxoglutarate = 3-methyl-2-oxobutanoate + L-glutamate [RHEA:24813]
  L-leucine + 2-oxoglutarate = 4-methyl-2-oxopentanoate + L-glutamate [RHEA:18321]

Pathway: L-leucine biosynthesis (amino-acid biosynthesis) in Acetobacter vaccinii.
